Citric Acid Cycle in Lysinimicrobium flavum NBRC 109391
Subsystem of EMBL GEMs Lysinimicrobium flavum NBRC 109391, a genome-scale metabolic model of Lysinimicrobium flavum NBRC 109391. It holds 10 reactions and 15 genes.
The model file names no subsystems; reactions are grouped by the subsystem or pathway that their identifiers have in BiGG, VMH, KEGG or MetaCyc, so a group may be only a fragment of its pathway.

1. Fumarate reductase (FRD2)
   Fumarate + Menaquinol 8 -> Menaquinone 8 + Succinate  (cytosol)
   Genes: WP_062288058.1 and WP_062288061.1 and WP_062288064.1 and WP_062288067.1

2. Succinyl-CoA synthetase (ADP-forming) (SUCOAS), EC 6.2.1.5
   ATP + CoA + Succinate <-> ADP + Phosphate + Succinyl-CoA  (cytosol)
   Genes: WP_062291809.1 and WP_062291812.1

3. Fumarate reductase (FRD3), EC 1.3.99.1
   2-Demethylmenaquinol 8 + Fumarate -> 2-Demethylmenaquinone 8 + Succinate  (cytosol)
   Genes: WP_062288058.1 and WP_062288061.1 and WP_062288064.1 and WP_062288067.1

4. Fumarase (FUM), EC 4.2.1.2
   Fumarate + H2O <-> L-Malate  (cytosol)
   Genes: WP_062288177.1

5. Malate dehydrogenase (MDH), EC 1.1.1.37
   L-Malate + NAD+ <-> H+ + NADH + Oxaloacetate  (cytosol)
   Genes: WP_062291785.1 or WP_062293756.1 or WP_062293822.1

6. Citrate synthase (CS), EC 2.3.3.3
   Acetyl-CoA + H2O + Oxaloacetate -> Citrate + CoA + H+  (cytosol)
   Genes: WP_062288106.1 or WP_062289732.1

7. Aconitase (ACONT), EC 4.2.1.3
   Citrate <-> Isocitrate  (cytosol)
   Genes: WP_062293522.1

8. Isocitrate dehydrogenase (NADP) (ICDHyr), EC 1.1.1.42
   Isocitrate + NADP+ <-> 2-Oxoglutarate + CO2 + NADPH  (cytosol)
   Genes: WP_062291788.1

9. 2 oxoglutarate decarboxylase (OXGDC), EC 4.1.1.71
   2-Oxoglutarate + H+ -> CO2 + Succinic semialdehyde  (cytosol)
   Genes: WP_082110091.1

10. Succinate dehydrogenase (SUCD1), EC 1.3.5.1
   FADH2 + Fumarate -> FAD + Succinate  (cytosol)
   Genes: WP_062288058.1 and WP_062288061.1 and WP_062288064.1 and WP_062288067.1

Genes: WP_062293522.1, WP_062288106.1, WP_062289732.1, WP_062288058.1, WP_062288061.1, WP_062288064.1, WP_062288067.1, WP_062288177.1, WP_062291788.1, WP_062291785.1, WP_062293756.1, WP_062293822.1, WP_082110091.1, WP_062291809.1, WP_062291812.1